Protein translocation > chloroplast > thylakoid membrane Sec1 translocation system > component SecA1
Carpinus fangiana, MapMan bin assignment (PLAZA 5.0)

Identifier: 23.1.5.1
Parent bin: Protein translocation > chloroplast > thylakoid membrane Sec1 translocation system

Genes assigned to this bin (1):
- Cfa004913
